One subsystem of Minicystis-rosea (paromita98/RECONSTRUCTION-OF-GENOME-SCALE-METABOLIC-MODEL), a genome-scale metabolic model of Minicystis rosea: 5 reactions and 1 gene.

1. L-tryptophan:oxygen 2,3-oxidoreductase (decyclizing), EC 1.13.11.11, 1.13.11.52
   O2 + L-Tryptophan => N-Formylkynurenine  (cytosol)
   Genes: NZ_CP016211_1_10221931_10220807

2. 5-hydroxy-L-tryptophan:oxygen 2,3-dioxygenase (indole-decyclizing), EC 1.13.11.11, 1.13.11.52
   O2 + 5-Hydroxy-L-tryptophan => 5-Hydroxy-N-formylkynurenine  (cytosol)
   Genes: NZ_CP016211_1_10221931_10220807

3. 5-hydroxytryptamine:oxygen 2,3-dioxygenase (indole-decyclizing), EC 1.13.11.11, 1.13.11.52
   O2 + Serotonin => Formyl-5-hydroxykynurenamine  (cytosol)
   Genes: NZ_CP016211_1_10221931_10220807

4. melatonin:oxygen 2,3-dioxygenase (indole-decyclizing), EC 1.13.11.11, 1.13.11.52
   O2 + Melatonin => Formyl-N-acetyl-5-methoxykynurenamine  (cytosol)
   Genes: NZ_CP016211_1_10221931_10220807

5. D-tryptophan:oxygen 2,3-oxidoreductase (decyclizing), EC 1.13.11.11, 1.13.11.52
   O2 + D-Tryptophan => N-Formyl-D-kynurenine  (cytosol)
   Genes: NZ_CP016211_1_10221931_10220807

Subsystem: 3-hydroxy-4-methyl-anthranilate biosynthesis II